External stimuli response > temperature > cold response > ICE-CBF cold acclimation transcriptional cascade > transcription factor (CBF/DREB1)
Malus domestica, MapMan bin assignment (PLAZA 5.0)

Identifier: 26.4.3.4.2
Parent bin: External stimuli response > temperature > cold response > ICE-CBF cold acclimation transcriptional cascade

Genes assigned to this bin (3):
- MD07G1262900
- MD01G1196100
- MD06G1072300
